A KEGG organism pathway
Organism: Amphritea japonica (Prokaryotes > Bacteria > other Gammaproteobacteria > Amphritea)
Projected from a reference pathway through KEGG orthologs, so not all of it need apply to this organism.

Reactions:
2-Aminomuconate semialdehyde => 2-Aminomuconate. 2-Aminomuconate semialdehyde + NAD+ + H2O <=> 2-Aminomuconate + H+ + NADH (R03889, EC 1.2.1.32). Catalysed by aminomuconate-semialdehyde/2-hydroxymuconate-6-semialdehyde dehydrogenase: dmpC (AMJAP_3000).
3-Hydroxyanthranilate => Cinnavalininate. 2 3-Hydroxyanthranilate + 4 Oxygen <=> Cinnavalininate + 2 Superoxide + 2 Hydrogen peroxide + 2 H+ (R02670, EC 1.11.1.6). Catalysed by catalase: katE (AMJAP_1672).
Indole-3-acetaldehyde => Indole-3-acetate. Indole-3-acetaldehyde + NAD+ + H2O <=> Indole-3-acetate + NADH + H+ (R02678, EC 1.2.1.3). Catalysed by aldehyde dehydrogenase (NAD+): AMJAP_1553.
(Indol-3-yl)acetamide => Indole-3-acetate. (Indol-3-yl)acetamide + H2O <=> Indole-3-acetate + Ammonia (R03096, EC 3.5.1.4). Catalysed by amidase: AMJAP_2477.
3-Indoleacetonitrile => Indole-3-acetate. 3-Indoleacetonitrile + 2 H2O <=> Indole-3-acetate + Ammonia (R03093, EC 3.5.5.1). Catalysed by nitrilase: AMJAP_1038.
2-Oxoadipate => Glutaryl-CoA. 2-Oxoadipate + CoA + NAD+ <=> Glutaryl-CoA + CO2 + NADH + H+ (R01933, EC 1.2.1.-). Catalysed by dihydrolipoyl dehydrogenase: lpd (AMJAP_1385); 2-oxoglutarate dehydrogenase E2 component (dihydrolipoamide succinyltransferase): sucB (AMJAP_1384).
Glutaryl-CoA => Crotonoyl-CoA. Glutaryl-CoA + Electron-transferring flavoprotein <=> Crotonoyl-CoA + Reduced electron-transferring flavoprotein + CO2 (R02488, EC 1.3.8.6). Catalysed by glutaryl-CoA dehydrogenase: gcdH (AMJAP_2314).
Crotonoyl-CoA => (S)-3-Hydroxybutanoyl-CoA. (S)-3-Hydroxybutanoyl-CoA <=> Crotonoyl-CoA + H2O (R03026, EC 4.2.1.17). Catalysed by enoyl-CoA hydratase: paaF (AMJAP_2206); 3-hydroxyacyl-CoA dehydrogenase / enoyl-CoA hydratase / 3-hydroxybutyryl-CoA epimerase / enoyl-CoA isomerase: AMJAP_2532, AMJAP_2913.
(S)-3-Hydroxybutanoyl-CoA => Acetoacetyl-CoA. (S)-3-Hydroxybutanoyl-CoA + NAD+ <=> Acetoacetyl-CoA + NADH + H+ (R01975, EC 1.1.1.35). Catalysed by 3-hydroxyacyl-CoA dehydrogenase / enoyl-CoA hydratase / 3-hydroxybutyryl-CoA epimerase / enoyl-CoA isomerase: AMJAP_2532, AMJAP_2913.
Acetoacetyl-CoA => Acetyl-CoA. 2 Acetyl-CoA <=> CoA + Acetoacetyl-CoA (R00238, EC 2.3.1.9). Catalysed by acetyl-CoA C-acetyltransferase: AMJAP_0179, AMJAP_2023, AMJAP_2251, AMJAP_2534, AMJAP_3103.
5-Hydroxyindoleacetaldehyde => 5-Hydroxyindoleacetate. 5-Hydroxyindoleacetaldehyde + NAD+ + H2O <=> 5-Hydroxyindoleacetate + H+ + NADH (R04903, EC 1.2.1.3). Catalysed by aldehyde dehydrogenase (NAD+): AMJAP_1553.

This pathway is Tryptophan metabolism - Amphritea japonica.
KEGG pathway ajp00380
Class: Metabolism > Amino acid metabolism
